Organism: Punica granatum
Source: MapMan bin assignment (PLAZA 5.0)

Exocyst complex recruiting factor (2):
PGR044G0566, PGR102G0179

Regulatory protein (6):
PGR119G1210, PGR120G0006, PGR142G0446, PGR102G0434, PGR083G2190, PGR142G0209

Regulatory protein (1):
PGR042G0221

MapMan bin: Cytoskeleton organisation > microtubular network > microtubule dynamics > cortical microtubule organisation
Identifier: 20.1.5.4
Parent bin: Cytoskeleton organisation > microtubular network > microtubule dynamics
Child terms with annotated genes: Cytoskeleton organisation > microtubular network > microtubule dynamics > cortical microtubule organisation > Exocyst complex recruiting factor (VETH) (2); Cytoskeleton organisation > microtubular network > microtubule dynamics > cortical microtubule organisation > regulatory protein (CORD) (6); Cytoskeleton organisation > microtubular network > microtubule dynamics > cortical microtubule organisation > regulatory protein (IPGA) (1)
